Tetrahydrofolylpolyglutamate biosynthesis in Rhodotorula toruloides

Class: Cofactor biosynthesis. Proteins placed by automatic annotation (unreviewed entries).

Member: tetrahydrofolate synthase (EC 6.3.2.17). Genes: FGENESH: predicted gene_6.289 (BN2166_0033670, A0A0K3CJX3)
  (6S)-5,6,7,8-tetrahydrofolyl-(gamma-L-Glu)(n) + L-glutamate + ATP = (6S)-5,6,7,8-tetrahydrofolyl-(gamma-L-Glu)(n+1) + ADP + phosphate + H(+) [RHEA:10580]
